Isoleucine, leucine, valine biosynthesis in Gemmatirosa kalamazoonensis KBS708

Genome GCF_000522985.1 (Other_Bacteria); 10 of 11 orthologous groups present.

- IlvA, Threonine deaminase (COG1171; EC 4.3.1.19): J421_RS11960 (WP_025411411.1, 328 aa), J421_RS20885 (WP_025413123.1, 320 aa), J421_RS21615 (WP_025413262.1, 344 aa), J421_RS23845 (WP_025413628.1, 323 aa), J421_RS30730 (WP_025414966.1, 328 aa), J421_RS34080 (WP_236646352.1, 173 aa), J421_RS34085 (WP_236646353.1, 139 aa)
- IlvB, Acetolactate synthase large subunit (COG0028; EC 2.2.1.6): J421_RS01920 (WP_025409473.1, 595 aa), J421_RS02655 (WP_025409615.1, 189 aa), J421_RS24110 (WP_025413679.1, 595 aa), J421_RS30765 (WP_025414973.1, 189 aa)
- IlvH, Acetolactate synthase small subunit (COG0440; EC 2.2.1.6): J421_RS24115 (WP_236646361.1, 133 aa)
- IlvC, Ketol-acid reductoisomerase (COG0059; EC 1.1.1.86): J421_RS24120 (WP_025413681.1, 363 aa)
- IlvD, Dihydroxyacid dehydratase (COG0129; EC 4.2.1.9): J421_RS24105 (WP_025413678.1, 577 aa), J421_RS34475 (WP_312845235.1, 423 aa), J421_RS34480 (WP_312845236.1, 256 aa)
- LeuA, Isopropylmalate synthase (COG0119; EC 2.3.3.13): J421_RS24165 (WP_104023240.1, 555 aa)
- LeuC, 3-isopropylmalate dehydratase large subunit (COG0065; EC 4.2.1.33): J421_RS24160 (WP_104023239.1, 481 aa)
- LeuD, 3-isopropylmalate dehydratase small subunit (COG0066; EC 4.2.1.33): J421_RS24155 (WP_025413688.1, 204 aa)
- IlvE, Branched-chain amino acid aminotransferase (COG0115; EC 2.6.1.42): J421_RS06600 (WP_104022337.1, 315 aa), J421_RS24125 (WP_104023238.1, 325 aa)
- AspB, Alanine aminotransferase (COG0436; EC 2.6.1.2): J421_RS01625 (WP_025409416.1, 416 aa), J421_RS07650 (WP_104022375.1, 429 aa), J421_RS12050 (WP_158508766.1, 408 aa), J421_RS12865 (WP_104022585.1, 386 aa), J421_RS14350 (WP_025411871.1, 393 aa), J421_RS18685 (WP_025412689.1, 395 aa)
Not found in this genome: TyrB (COG1448)
